Oxidative phosphorylation - Rickettsiales endosymbiont of Stachyamoeba lipophora
KEGG pathway ren00190
Organism: Rickettsiales endosymbiont of Stachyamoeba lipophora (Prokaryotes > Bacteria > Alphaproteobacteria > unclassified Rickettsiales)
Genes are placed on KEGG's reference pathway by orthology. The organism may not use every step.
Class: Metabolism > Energy metabolism

Reactions:
  Succinate + Quinone => Fumarate + Hydroquinone. Quinone + Succinate <=> Hydroquinone + Fumarate (R02164, EC 1.3.5.1). Catalysed by succinate dehydrogenase flavoprotein subunit: EF513_06815; succinate dehydrogenase iron-sulfur subunit: EF513_06820; succinate dehydrogenase cytochrome b subunit: sdhC (EF513_06805); succinate dehydrogenase membrane anchor subunit: sdhD (EF513_06810).
  Ubiquinone + NADH + H+ => Ubiquinol + NAD+. Ubiquinone + NADH + H+ + 4 H+ <=> Ubiquinol + NAD+ + 4 H+ (R11945, EC 7.1.1.2). Catalysed by NADH-quinone oxidoreductase subunit A: EF513_05600; NADH-quinone oxidoreductase subunit B: EF513_05595; NADH-quinone oxidoreductase subunit C: EF513_05590; NADH-quinone oxidoreductase subunit D: EF513_05585; NADH-quinone oxidoreductase subunit F: nuoF (EF513_05575); NADH-quinone oxidoreductase subunit G: EF513_05565; NADH-quinone oxidoreductase subunit H: nuoH (EF513_05560); NADH-quinone oxidoreductase subunit I: nuoI (EF513_05555); NADH-quinone oxidoreductase subunit J: EF513_05545; NADH-quinone oxidoreductase subunit K: nuoK (EF513_05540); NADH-quinone oxidoreductase subunit L: EF513_05535; NADH-quinone oxidoreductase subunit M: EF513_05530; NADH-quinone oxidoreductase subunit N: EF513_05525; NADH dehydrogenase (ubiquinone) flavoprotein 2: nuoE (EF513_05580).

Other genes on the map:
  petA (EF513_02355): ubiquinol-cytochrome c reductase iron-sulfur subunit [K00411; EC 7.1.1.8]
  EF513_02350: cytochrome b [K00412]
  EF513_02345: cytochrome c1 [K00413]
  EF513_04535: protoheme IX farnesyltransferase [K02257; EC 2.5.1.141]
  EF513_04525: cytochrome c oxidase subunit 3 [K02276; EC 7.1.1.9]
  ctaD (EF513_01985): cytochrome c oxidase subunit I [K02274; EC 7.1.1.9]
  coxB (EF513_01980): cytochrome c oxidase subunit II [K02275; EC 7.1.1.9]
  EF513_04530: cytochrome c oxidase assembly protein [K02258]
  EF513_01140: heme A synthase [K02259; EC 1.17.99.9]
  EF513_00420: cytochrome ubiquinol oxidase subunit I [K00425; EC 7.1.1.7]
  cydB (EF513_00415): cytochrome d ubiquinol oxidase subunit II [K00426; EC 7.1.1.7]
  EF513_04450: cytochrome c family protein [K08738]
  EF513_03880: F0F1 ATP synthase subunit alpha [K02111; EC 7.1.2.2, 7.2.2.1]
  atpD (EF513_03870): F0F1 ATP synthase subunit beta [K02112; EC 7.1.2.2, 7.2.2.1]
  atpG (EF513_03875): ATP synthase F1 subunit gamma [K02115]
  atpH (EF513_03885): ATP synthase F1 subunit delta [K02113]
  EF513_03865: hypothetical protein [K02114]
  EF513_04190: F0F1 ATP synthase subunit A [K02108]
  EF513_04200: hypothetical protein [K02109]
  EF513_04205: hypothetical protein [K02109]
  EF513_04195: F0F1 ATP synthase subunit C [K02110]
  EF513_07765: inorganic diphosphatase [K01507; EC 3.6.1.1]

Modules complete in this genome:
  Succinate dehydrogenase, prokaryotes (M00149)
  Cytochrome bc1 complex respiratory unit (M00151)
  Cytochrome c oxidase, prokaryotes (M00155)
  F-type ATPase, prokaryotes and chloroplasts (M00157)
